# RNA biosynthesis > transcriptional regulation > bZIP  transcription factor superfamily > transcription factor (HY5)

Organism: Manihot esculenta
Source: MapMan bin assignment (MapMan store resource 540)

Genes assigned to this bin (2):
- LOC110603888 (transcription factor HY5)
- LOC110628530 (transcription factor HY5-like)

Identifier: 15.5.4.3
Parent bin: RNA biosynthesis > transcriptional regulation > bZIP  transcription factor superfamily
